Organism: Pavo cristatus. Proteins placed by automatic annotation (unreviewed entries).

Sub-pathway: L-cysteine from L-homocysteine and L-serine
Step 1 of 2: cystathionine beta-synthase (EC 4.2.1.22). Genes: ENSPSTG00000000682.1 (A0A8C9EIJ8)
  L-homocysteine + L-serine = L,L-cystathionine + H2O [RHEA:10112]
Step 2 of 2: cystathionine gamma-lyase (EC 4.4.1.1); homocysteine desulfhydrase (EC 4.4.1.2). Genes: ENSPSTG00000002469.1 (A0A8C9ENM3)
  L,L-cystathionine + H2O = 2-oxobutanoate + L-cysteine + NH4(+) [RHEA:14005]
  L-homoserine = 2-oxobutanoate + NH4(+) [RHEA:24923]
  L-cysteine + H2O = hydrogen sulfide + pyruvate + NH4(+) + H(+) [RHEA:24931]
  L-homocysteine + H2O = 2-oxobutanoate + hydrogen sulfide + NH4(+) + H(+) [RHEA:14501]
  L-selenocystathionine + H2O = L-selenocysteine + 2-oxobutanoate + NH4(+) [RHEA:31151]

Pathway: L-cysteine biosynthesis (amino-acid biosynthesis) in Pavo cristatus.
